# Glycosaminoglycan biosynthesis - keratan sulfate - Xenia sp. Carnegie-2017 (soft corals)
KEGG pathway xen00533
Organism: Xenia sp. Carnegie-2017 (soft corals) (Eukaryotes > Animals > other Eumetazoa > Cnidarians)
Genes are placed on KEGG's reference pathway by orthology. The organism may not use every step.
Only part of this genome's gene assignments is listed here.
Class: Metabolism > Glycan biosynthesis and metabolism

Keratan sulfate (KS) is a glycosaminoglycan with the basic disaccharide unit of N-acetyllactosamine, Gal(b1-4)GlcNAc(b1-3), with sulfate esters at C-6 of GlcNAc and Gal residues. There are two types of KS distinguished by the protein linkage: type I for N-linked via the N-glycan core structure and type II for O-linked via the O-glycan core 2 structure.

Genes:
  124452381: glycoprotein 6-alpha-L-fucosyltransferase [K00717; EC 2.4.1.68]
  124452598: keratan sulfate 6-sulfotransferase 1 [K01022; EC 2.8.2.21]
  124455180: beta-1,4-galactosyltransferase 1-like [K07966; EC 2.4.1.22, 2.4.1.90, 2.4.1.38, 2.4.1.-]
  124436384: carbohydrate 6-sulfotransferase 6 [K09671; EC 2.8.2.-]
